# LOC106325179 targets (part 2 of 2)

Organism: Brassica oleracea
Source: PlantRegMap

Genes with the motif in their promoter, continued:
LOC106317730, LOC106317731, LOC106317774, LOC106317780, LOC106317834, LOC106317842, LOC106317863, LOC106317871, LOC106317872, LOC106317893, LOC106317895, LOC106317910, LOC106317925, LOC106317926, LOC106317949, LOC106317977, LOC106317999, LOC106318004, LOC106318005, LOC106318012, LOC106318013, LOC106318014, LOC106318016, LOC106318021, LOC106318029,
LOC106318048, LOC106318049, LOC106318053, LOC106318056, LOC106318060, LOC106318080, LOC106318085, LOC106318123, LOC106318149, LOC106318159, LOC106318181, LOC106318237, LOC106318240, LOC106318280, LOC106318330, LOC106318385, LOC106318404, LOC106318407, LOC106318428, LOC106318454, LOC106318471, LOC106318518, LOC106318525, LOC106318526, LOC106318530,
LOC106318531, LOC106318542, LOC106318567, LOC106318568, LOC106318569, LOC106318573, LOC106318580, LOC106318593, LOC106318631, LOC106318643, LOC106318663, LOC106318686, LOC106318700, LOC106318711, LOC106318720, LOC106318731, LOC106318755, LOC106318769, LOC106318788, LOC106318799, LOC106318807, LOC106318832, LOC106318871, LOC106318895, LOC106318902,
LOC106318904, LOC106318909, LOC106318928, LOC106318946, LOC106318984, LOC106319003, LOC106319014, LOC106319019, LOC106319047, LOC106319051, LOC106319067, LOC106319071, LOC106319090, LOC106319093, LOC106319098, LOC106319110, LOC106319135, LOC106319141, LOC106319166, LOC106319172, LOC106319174, LOC106319202, LOC106319252, LOC106319298, LOC106319309,
LOC106319332, LOC106319342, LOC106319346, LOC106319351, LOC106319366, LOC106319385, LOC106319387, LOC106319402, LOC106319422, LOC106319434, LOC106319440, LOC106319444, LOC106319459, LOC106319471, LOC106319487, LOC106319488, LOC106319513, LOC106319518, LOC106319527, LOC106319548, LOC106319582, LOC106319605, LOC106319616, LOC106319644, LOC106319650,
LOC106319669, LOC106319673, LOC106319689, LOC106319701, LOC106319706, LOC106319740, LOC106319757, LOC106319761, LOC106319772, LOC106319787, LOC106319809, LOC106319833, LOC106319836, LOC106319844, LOC106319846, LOC106319861, LOC106319873, LOC106319897, LOC106319906, LOC106319941, LOC106319944, LOC106319970, LOC106319978, LOC106319979, LOC106319991,
LOC106320012, LOC106320030, LOC106320034, LOC106320037, LOC106320052, LOC106320057, LOC106320063, LOC106320068, LOC106320074, LOC106320083, LOC106320104, LOC106320125, LOC106320181, LOC106320393, LOC106320411, LOC106320461, LOC106320519, LOC106320521, LOC106320550, LOC106320562, LOC106320563, LOC106320585, LOC106320672, LOC106320707, LOC106320708,
LOC106320712, LOC106320765, LOC106320794, LOC106320836, LOC106320846, LOC106320848, LOC106320893, LOC106320910, LOC106320911, LOC106320927, LOC106320941, LOC106321000, LOC106321005, LOC106321035, LOC106321040, LOC106321053, LOC106321110, LOC106321135, LOC106321154, LOC106321161, LOC106321163, LOC106321171, LOC106321186, LOC106321201, LOC106321235,
LOC106321252, LOC106321254, LOC106321295, LOC106321312, LOC106321448, LOC106321449, LOC106321460, LOC106321474, LOC106321477, LOC106321512, LOC106321516, LOC106321551, LOC106321592, LOC106321627, LOC106321631, LOC106321644, LOC106321672, LOC106321678, LOC106321689, LOC106321721, LOC106321745, LOC106321750, LOC106321776, LOC106321836, LOC106321872,
LOC106321998, LOC106322008, LOC106322088, LOC106322162, LOC106322230, LOC106322434, LOC106322441, LOC106322443, LOC106322445, LOC106322451, LOC106322455, LOC106322472, LOC106322493, LOC106322521, LOC106322551, LOC106322553, LOC106322565, LOC106322570, LOC106322618, LOC106322622, LOC106322633, LOC106322648, LOC106322654, LOC106322680, LOC106322684,
LOC106322709, LOC106322765, LOC106322833, LOC106322871, LOC106322896, LOC106322912, LOC106322938, LOC106322939, LOC106322991, LOC106322993, LOC106322996, LOC106322998, LOC106323043, LOC106323052, LOC106323054, LOC106323068, LOC106323073, LOC106323079, LOC106323080, LOC106323081, LOC106323113, LOC106323145, LOC106323183, LOC106323228, LOC106323266,
LOC106323271, LOC106323290, LOC106323321, LOC106323345, LOC106323362, LOC106323394, LOC106323403, LOC106323414, LOC106323434, LOC106323435, LOC106323439, LOC106323484, LOC106323487, LOC106323509, LOC106323529, LOC106323610, LOC106323628, LOC106323661, LOC106323679, LOC106323703, LOC106323746, LOC106323751, LOC106323760, LOC106323790, LOC106323807,
LOC106323809, LOC106323812, LOC106323827, LOC106323833, LOC106323839, LOC106323864, LOC106323872, LOC106323888, LOC106323891, LOC106323912, LOC106323935, LOC106323943, LOC106323951, LOC106323954, LOC106323955, LOC106323993, LOC106324010, LOC106324062, LOC106324089, LOC106324163, LOC106324172, LOC106324184, LOC106324193, LOC106324216, LOC106324232,
LOC106324233, LOC106324245, LOC106324251, LOC106324285, LOC106324306, LOC106324348, LOC106324379, LOC106324407, LOC106324415, LOC106324425, LOC106324460, LOC106324465, LOC106324492, LOC106324518, LOC106324538, LOC106324543, LOC106324554, LOC106324588, LOC106324589, LOC106324598, LOC106324608, LOC106324612, LOC106324614, LOC106324616, LOC106324625,
LOC106324630, LOC106324633, LOC106324647, LOC106324650, LOC106324681, LOC106324693, LOC106324729, LOC106324733, LOC106324736, LOC106324756, LOC106324766, LOC106324769, LOC106324781, LOC106324783, LOC106324785, LOC106324787, LOC106324819, LOC106324822, LOC106324831, LOC106324845, LOC106324869, LOC106324884, LOC106324906, LOC106324928, LOC106324942,
LOC106324943, LOC106324968, LOC106324985, LOC106325000, LOC106325006, LOC106325009, LOC106325010, LOC106325029, LOC106325038, LOC106325042, LOC106325043, LOC106325055, LOC106325056, LOC106325066, LOC106325094, LOC106325098, LOC106325107, LOC106325120, LOC106325123, LOC106325131, LOC106325132, LOC106325154, LOC106325169, LOC106325209, LOC106325211,
LOC106325251, LOC106325258, LOC106325270, LOC106325275, LOC106325302, LOC106325308, LOC106325309, LOC106325312, LOC106325367, LOC106325378, LOC106325381, LOC106325404, LOC106325405, LOC106325409, LOC106325414, LOC106325441, LOC106325461, LOC106325465, LOC106325483, LOC106325505, LOC106325541, LOC106325543, LOC106325566, LOC106325569, LOC106325573,
LOC106325603, LOC106325623, LOC106325649, LOC106325658, LOC106325686, LOC106325708, LOC106325714, LOC106325715, LOC106325735, LOC106325736, LOC106325740, LOC106325743, LOC106325764, LOC106325773, LOC106325792, LOC106325813, LOC106325843, LOC106325844, LOC106325849, LOC106325858, LOC106325863, LOC106325865, LOC106325880, LOC106325941, LOC106325978,
LOC106326008, LOC106326030, LOC106326059, LOC106326078, LOC106326092, LOC106326101, LOC106326141, LOC106326143, LOC106326152, LOC106326174, LOC106326176, LOC106326181, LOC106326183, LOC106326187, LOC106326202, LOC106326206, LOC106326223, LOC106326252, LOC106326256, LOC106326261, LOC106326269, LOC106326272, LOC106326324, LOC106326339, LOC106326373,
LOC106326381, LOC106326410, LOC106326436, LOC106326466, LOC106326522, LOC106326532, LOC106326556, LOC106326577, LOC106326637, LOC106326650, LOC106326678, LOC106326708, LOC106326772, LOC106326797, LOC106326814, LOC106326825, LOC106326842, LOC106326880, LOC106326882, LOC106326890, LOC106326906, LOC106326927, LOC106326942, LOC106326960, LOC106326970,
LOC106326988, LOC106326998, LOC106327018, LOC106327051, LOC106327078, LOC106327080, LOC106327081, LOC106327133, LOC106327135, LOC106327136, LOC106327139, LOC106327143, LOC106327152, LOC106327159, LOC106327188, LOC106327193, LOC106327201, LOC106327210, LOC106327235, LOC106327249, LOC106327272, LOC106327281, LOC106327296, LOC106327303, LOC106327317,
LOC106327346, LOC106327365, LOC106327378, LOC106327424, LOC106327425, LOC106327505, LOC106327507, LOC106327537, LOC106327550, LOC106327555, LOC106327561, LOC106327562, LOC106327563, LOC106327581, LOC106327602, LOC106327629, LOC106327631, LOC106327634, LOC106327682, LOC106327731, LOC106327745, LOC106327751, LOC106327757, LOC106327805, LOC106327806,
LOC106327820, LOC106327821, LOC106327835, LOC106327850, LOC106327876, LOC106327902, LOC106327909, LOC106327910, LOC106327927, LOC106327948, LOC106327961, LOC106327977, LOC106327986, LOC106327989, LOC106327994, LOC106327996, LOC106328001, LOC106328006, LOC106328010, LOC106328011, LOC106328070, LOC106328074, LOC106328075, LOC106328113, LOC106328135,
LOC106328136, LOC106328143, LOC106328153, LOC106328176, LOC106328178, LOC106328232, LOC106328266, LOC106328283, LOC106328323, LOC106328376, LOC106328387, LOC106328389, LOC106328404, LOC106328418, LOC106328422, LOC106328434, LOC106328436, LOC106328459, LOC106328550, LOC106328556, LOC106328573, LOC106328576, LOC106328580, LOC106328588, LOC106328597,
LOC106328614, LOC106328624, LOC106328634, LOC106328654, LOC106328668, LOC106328669, LOC106328671, LOC106328682, LOC106328698, LOC106328728, LOC106328730, LOC106328748, LOC106328751, LOC106328758, LOC106328759, LOC106328779, LOC106328784, LOC106328808, LOC106328814, LOC106328821, LOC106328846, LOC106328852, LOC106328895, LOC106328904, LOC106328907,
LOC106328913, LOC106328926, LOC106328943, LOC106328945, LOC106329041, LOC106329052, LOC106329053, LOC106329057, LOC106329070, LOC106329091, LOC106329094, LOC106329102, LOC106329159, LOC106329163, LOC106329175, LOC106329252, LOC106329253, LOC106329271, LOC106329276, LOC106329288, LOC106329302, LOC106329336, LOC106329341, LOC106329358, LOC106329366,
LOC106329374, LOC106329377, LOC106329379, LOC106329391, LOC106329394, LOC106329400, LOC106329418, LOC106329422, LOC106329451, LOC106329500, LOC106329523, LOC106329556, LOC106329561, LOC106329571, LOC106329574, LOC106329590, LOC106329595, LOC106329623, LOC106329659, LOC106329662, LOC106329688, LOC106329695, LOC106329787, LOC106329837, LOC106329870,
LOC106329885, LOC106329920, LOC106329921, LOC106329977, LOC106329986, LOC106330012, LOC106330032, LOC106330047, LOC106330085, LOC106330109, LOC106330117, LOC106330118, LOC106330151, LOC106330161, LOC106330191, LOC106330192, LOC106330236, LOC106330260, LOC106330266, LOC106330270, LOC106330274, LOC106330278, LOC106330542, LOC106330618, LOC106330628,
LOC106330631, LOC106330633, LOC106330652, LOC106330698, LOC106330756, LOC106330844, LOC106330846, LOC106330885, LOC106330888, LOC106330894, LOC106330900, LOC106330972, LOC106330975, LOC106331022, LOC106331034, LOC106331065, LOC106331076, LOC106331080, LOC106331100, LOC106331174, LOC106331216, LOC106331236, LOC106331256, LOC106331307, LOC106331308,
LOC106331320, LOC106331324, LOC106331340, LOC106331385, LOC106331461, LOC106331473, LOC106331479, LOC106331484, LOC106331487, LOC106331510, LOC106331578, LOC106331579, LOC106331595, LOC106331596, LOC106331614, LOC106331619, LOC106331635, LOC106331657, LOC106331714, LOC106331724, LOC106331767, LOC106331813, LOC106331835, LOC106331865, LOC106331905,
LOC106331908, LOC106331912, LOC106331944, LOC106331959, LOC106331962, LOC106331976, LOC106331981, LOC106332012, LOC106332044, LOC106332055, LOC106332056, LOC106332064, LOC106332117, LOC106332128, LOC106332152, LOC106332161, LOC106332192, LOC106332207, LOC106332208, LOC106332218, LOC106332247, LOC106332255, LOC106332267, LOC106332295, LOC106332331,
LOC106332362, LOC106332432, LOC106332447, LOC106332469, LOC106332497, LOC106332525, LOC106332533, LOC106332534, LOC106332535, LOC106332564, LOC106332579, LOC106332616, LOC106332618, LOC106332626, LOC106332627, LOC106332631, LOC106332667, LOC106332669, LOC106332681, LOC106332703, LOC106332744, LOC106332758, LOC106332765, LOC106332779, LOC106332806,
LOC106332831, LOC106332849, LOC106332860, LOC106332893, LOC106332907, LOC106332915, LOC106332925, LOC106332936, LOC106332951, LOC106332952, LOC106332954, LOC106333003, LOC106333031, LOC106333065, LOC106333099, LOC106333110, LOC106333141, LOC106333206, LOC106333216, LOC106333234, LOC106333247, LOC106333250, LOC106333261, LOC106333267, LOC106333272,
LOC106333294, LOC106333316, LOC106333353, LOC106333376, LOC106333419, LOC106333476, LOC106333493, LOC106333494, LOC106333496, LOC106333503, LOC106333542, LOC106333566, LOC106333598, LOC106333607, LOC106333678, LOC106333680, LOC106333700, LOC106333702, LOC106333769, LOC106333775, LOC106333789, LOC106333795, LOC106333840, LOC106333859, LOC106333917,
LOC106333923, LOC106333967, LOC106333991, LOC106334057, LOC106334064, LOC106334081, LOC106334100, LOC106334120, LOC106334134, LOC106334145, LOC106334149, LOC106334171, LOC106334189, LOC106334203, LOC106334212, LOC106334241, LOC106334279, LOC106334282, LOC106334299, LOC106334346, LOC106334373, LOC106334384, LOC106334428, LOC106334460, LOC106334465,
LOC106334474, LOC106334475, LOC106334528, LOC106334534, LOC106334549, LOC106334557, LOC106334582, LOC106334593, LOC106334624, LOC106334625, LOC106334637, LOC106334639, LOC106334642, LOC106334651, LOC106334665, LOC106334708, LOC106334728, LOC106334731, LOC106334756, LOC106334768, LOC106334769, LOC106334786, LOC106334804, LOC106334910, LOC106334917,
LOC106334928, LOC106334929, LOC106334931, LOC106334953, LOC106334961, LOC106334963, LOC106334964, LOC106334974, LOC106334985, LOC106335021, LOC106335025, LOC106335043, LOC106335045, LOC106335064, LOC106335075, LOC106335092, LOC106335117, LOC106335141, LOC106335158, LOC106335159, LOC106335216, LOC106335251, LOC106335262, LOC106335263, LOC106335279,
LOC106335301, LOC106335304, LOC106335308, LOC106335317, LOC106335338, LOC106335412, LOC106335470, LOC106335474, LOC106335503, LOC106335514, LOC106335527, LOC106335539, LOC106335540, LOC106335564, LOC106335565, LOC106335567, LOC106335569, LOC106335613, LOC106335639, LOC106335668, LOC106335728, LOC106335777, LOC106335780, LOC106335788, LOC106335793,
LOC106335806, LOC106335857, LOC106335880, LOC106335889, LOC106335891, LOC106335903, LOC106335907, LOC106335928, LOC106335957, LOC106335996, LOC106336004, LOC106336015, LOC106336019, LOC106336024, LOC106336028, LOC106336031, LOC106336053, LOC106336103, LOC106336144, LOC106336151, LOC106336164, LOC106336165, LOC106336170, LOC106336203, LOC106336206,
LOC106336266, LOC106336273, LOC106336275, LOC106336293, LOC106336302, LOC106336314, LOC106336329, LOC106336334, LOC106336354, LOC106336361, LOC106336384, LOC106336394, LOC106336406, LOC106336452, LOC106336457, LOC106336459, LOC106336507, LOC106336530, LOC106336536, LOC106336551, LOC106336581, LOC106336587, LOC106336593, LOC106336605, LOC106336648,
LOC106336698, LOC106336790, LOC106336816, LOC106336829, LOC106336838, LOC106336849, LOC106336856, LOC106336875, LOC106336920, LOC106336941, LOC106336943, LOC106336981, LOC106337027, LOC106337028, LOC106337039, LOC106337040, LOC106337051, LOC106337073, LOC106337077, LOC106337084, LOC106337149, LOC106337167, LOC106337185, LOC106337227, LOC106337242,
LOC106337264, LOC106337286, LOC106337370, LOC106337373, LOC106337381, LOC106337403, LOC106337407, LOC106337420, LOC106337422, LOC106337425, LOC106337428, LOC106337431, LOC106337433, LOC106337450, LOC106337458, LOC106337467, LOC106337480, LOC106337508, LOC106337527, LOC106337530, LOC106337536, LOC106337543, LOC106337553, LOC106337565, LOC106337627,
LOC106337701, LOC106337799, LOC106337806, LOC106337835, LOC106337846, LOC106337854, LOC106337862, LOC106337873, LOC106337880, LOC106337951, LOC106337956, LOC106337967, LOC106337968, LOC106337998, LOC106338002, LOC106338033, LOC106338043, LOC106338048, LOC106338075, LOC106338120, LOC106338127, LOC106338148, LOC106338184, LOC106338271, LOC106338272,
LOC106338296, LOC106338351, LOC106338421, LOC106338434, LOC106338456, LOC106338457, LOC106338482, LOC106338515, LOC106338545, LOC106338642, LOC106338648, LOC106338657, LOC106338682, LOC106338704, LOC106338741, LOC106338749, LOC106338776, LOC106338779, LOC106338793, LOC106338843, LOC106338849, LOC106338875, LOC106338880, LOC106338968, LOC106339024,
LOC106339066, LOC106339071, LOC106339127, LOC106339164, LOC106339177, LOC106339187, LOC106339289, LOC106339298, LOC106339302, LOC106339311, LOC106339317, LOC106339326, LOC106339336, LOC106339398, LOC106339409, LOC106339420, LOC106339429, LOC106339445, LOC106339492, LOC106339495, LOC106339498, LOC106339506, LOC106339517, LOC106339541, LOC106339554,
LOC106339562, LOC106339570, LOC106339623, LOC106339645, LOC106339658, LOC106339663, LOC106339677, LOC106339685, LOC106339687, LOC106339705, LOC106339735, LOC106339736, LOC106339764, LOC106339801, LOC106339811, LOC106339832, LOC106339840, LOC106339855, LOC106339870, LOC106339915, LOC106339923, LOC106339942, LOC106339975, LOC106339985, LOC106339986,
LOC106339996, LOC106340024, LOC106340050, LOC106340062, LOC106340072, LOC106340080, LOC106340103, LOC106340118, LOC106340189, LOC106340195, LOC106340197, LOC106340200, LOC106340211, LOC106340215, LOC106340266, LOC106340271, LOC106340287, LOC106340332, LOC106340377, LOC106340385, LOC106340387, LOC106340390, LOC106340429, LOC106340472, LOC106340475,
LOC106340490, LOC106340491, LOC106340493, LOC106340505, LOC106340518, LOC106340564, LOC106340613, LOC106340650, LOC106340709, LOC106340756, LOC106340814, LOC106340815, LOC106340816, LOC106340824, LOC106340839, LOC106340851, LOC106340908, LOC106340947, LOC106340984, LOC106340985, LOC106341014, LOC106341015, LOC106341039, LOC106341091, LOC106341092,
LOC106341098, LOC106341099, LOC106341126, LOC106341137, LOC106341181, LOC106341212, LOC106341226, LOC106341285, LOC106341287, LOC106341310, LOC106341323, LOC106341348, LOC106341351, LOC106341354, LOC106341369, LOC106341377, LOC106341380, LOC106341447, LOC106341462, LOC106341469, LOC106341470, LOC106341492, LOC106341517, LOC106341518, LOC106341540,
LOC106341557, LOC106341667, LOC106341713, LOC106341721, LOC106341726, LOC106341728, LOC106341736, LOC106341737, LOC106341760, LOC106341769, LOC106341770, LOC106341788, LOC106341805, LOC106341823, LOC106341844, LOC106341860, LOC106341879, LOC106341928, LOC106341929, LOC106341933, LOC106341944, LOC106341947, LOC106341950, LOC106341958, LOC106341966,
LOC106341982, LOC106341986, LOC106342011, LOC106342017, LOC106342024, LOC106342025, LOC106342030, LOC106342032, LOC106342079, LOC106342113, LOC106342152, LOC106342180, LOC106342192, LOC106342199, LOC106342232, LOC106342266, LOC106342281, LOC106342285, LOC106342288, LOC106342304, LOC106342309, LOC106342314, LOC106342322, LOC106342323, LOC106342325,
LOC106342352, LOC106342358, LOC106342382, LOC106342383, LOC106342426, LOC106342477, LOC106342500, LOC106342503, LOC106342520, LOC106342559, LOC106342594, LOC106342595, LOC106342605, LOC106342611, LOC106342614, LOC106342642, LOC106342652, LOC106342655, LOC106342672, LOC106342680, LOC106342692, LOC106342732, LOC106342740, LOC106342749, LOC106342756,
LOC106342758, LOC106342780, LOC106342794, LOC106342803, LOC106342814, LOC106342815, LOC106342826, LOC106342829, LOC106342830, LOC106342831, LOC106342839, LOC106342857, LOC106342878, LOC106342885, LOC106342891, LOC106342912, LOC106342958, LOC106342959, LOC106342980, LOC106343025, LOC106343058, LOC106343063, LOC106343064, LOC106343082, LOC106343096,
LOC106343115, LOC106343120, LOC106343137, LOC106343144, LOC106343173, LOC106343235, LOC106343256, LOC106343268, LOC106343282, LOC106343298, LOC106343316, LOC106343323, LOC106343328, LOC106343343, LOC106343360, LOC106343391, LOC106343400, LOC106343401, LOC106343488, LOC106343496, LOC106343504, LOC106343529, LOC106343544, LOC106343574, LOC106343597,
LOC106343619, LOC106343628, LOC106343662, LOC106343675, LOC106343698, LOC106343706, LOC106343719, LOC106343737, LOC106343738, LOC106343741, LOC106343760, LOC106343777, LOC106343778, LOC106343781, LOC106343795, LOC106343809, LOC106343813, LOC106343828, LOC106343830, LOC106343838, LOC106343862, LOC106343864, LOC106343865, LOC106343867, LOC106343878,
LOC106343903, LOC106343918, LOC106343920, LOC106343923, LOC106343935, LOC106343959, LOC106343961, LOC106343964, LOC106343996, LOC106344009, LOC106344024, LOC106344031, LOC106344040, LOC106344073, LOC106344095, LOC106344099, LOC106344160, LOC106344174, LOC106344175, LOC106344229, LOC106344231, LOC106344238, LOC106344279, LOC106344312, LOC106344328,
LOC106344390, LOC106344430, LOC106344435, LOC106344491, LOC106344503, LOC106344537, LOC106344554, LOC106344570, LOC106344584, LOC106344622, LOC106344633, LOC106344637, LOC106344651, LOC106344715, LOC106344824, LOC106344867, LOC106344875, LOC106344942, LOC106344958, LOC106344966, LOC106344976, LOC106344982, LOC106345010, LOC106345034, LOC106345052,
LOC106345059, LOC106345092, LOC106345102, LOC106345104, LOC106345106, LOC106345115, LOC106345122, orf266, TRNAA-CGC, TRNAD-GUC, TRNAE-CUC, TRNAF-GAA, TRNAI-AAU, TRNAK-CUU, TRNAK-UUU, TRNAN-GUU, TRNAP-AGG, TRNAP-UGG, TRNAQ-CUG
